A KEGG organism pathway
Organism: Hydrogenobacter thermophilus (Prokaryotes > Bacteria > Aquificota > Hydrogenobacter)
The steps and any description are KEGG's general ones. This genome's genes are matched to them by orthology.

Reaction sequence 1
Step 1: GTP => Formamidopyrimidine nucleoside triphosphate. GTP + H2O <=> Formamidopyrimidine nucleoside triphosphate (R00428, EC 3.5.4.16). Catalysed by GTP cyclohydrolase IA: folE (HTH_1087).
Step 2: Formamidopyrimidine nucleoside triphosphate => 2,5-Diaminopyrimidine nucleoside triphosphate. Formamidopyrimidine nucleoside triphosphate + H2O <=> 2,5-Diaminopyrimidine nucleoside triphosphate + Formate (R05046, EC 3.5.4.16). Catalysed by GTP cyclohydrolase IA: folE.
Step 3: 2,5-Diaminopyrimidine nucleoside triphosphate <=> 2,5-Diamino-6-(5'-triphosphoryl-3',4'-trihydroxy-2'-oxopentyl)-amino-4-oxopyrimidine (R05048, EC 3.5.4.16). Catalysed by GTP cyclohydrolase IA: folE.
Step 4: 2,5-Diamino-6-(5'-triphosphoryl-3',4'-trihydroxy-2'-oxopentyl)-amino-4-oxopyrimidine => 7,8-Dihydroneopterin 3'-triphosphate. 7,8-Dihydroneopterin 3'-triphosphate + H2O <=> 2,5-Diamino-6-(5'-triphosphoryl-3',4'-trihydroxy-2'-oxopentyl)-amino-4-oxopyrimidine (R04639, EC 3.5.4.16). Catalysed by GTP cyclohydrolase IA: folE.
Step 5: 7,8-Dihydroneopterin 3'-triphosphate => 6-Carboxy-5,6,7,8-tetrahydropterin. 7,8-Dihydroneopterin 3'-triphosphate + H2O <=> 6-Carboxy-5,6,7,8-tetrahydropterin + Acetaldehyde + Triphosphate (R09959, EC 4.1.2.50). Catalysed by 6-pyruvoyltetrahydropterin/6-carboxytetrahydropterin synthase: HTH_0703, HTH_1038.
Step 6: 6-Carboxy-5,6,7,8-tetrahydropterin => 7-Carboxy-7-carbaguanine. 6-Carboxy-5,6,7,8-tetrahydropterin <=> 7-Carboxy-7-carbaguanine + Ammonia (R10002, EC 4.3.99.3). Catalysed by 7-carboxy-7-deazaguanine synthase: HTH_1269.
Step 7: 7-Carboxy-7-carbaguanine => 7-Cyano-7-carbaguanine. 2 ATP + Ammonia + 7-Carboxy-7-carbaguanine <=> 2 AMP + 2 Diphosphate + 7-Cyano-7-carbaguanine (R09978, EC 6.3.4.20). Catalysed by 7-cyano-7-deazaguanine synthase: queC1 (HTH_1161), queC2 (HTH_1416).
Step 8: 7-Cyano-7-carbaguanine => 7-Aminomethyl-7-carbaguanine. 7-Aminomethyl-7-carbaguanine + 2 NADP+ <=> 7-Cyano-7-carbaguanine + 2 NADPH + 2 H+ (R07605, EC 1.7.1.13). Catalysed by 7-cyano-7-deazaguanine reductase: HTH_0779.

Reaction sequence 2
Step 1: GTP => (8S)-3',8-Cyclo-7,8-dihydroguanosine 5'-triphosphate. GTP + S-Adenosyl-L-methionine + Reduced acceptor <=> (8S)-3',8-Cyclo-7,8-dihydroguanosine 5'-triphosphate + 5'-Deoxyadenosine + L-Methionine + Acceptor (R09394, EC 4.1.99.22). Catalysed by GTP 3',8-cyclase: moaA (HTH_1184).
Step 2: (8S)-3',8-Cyclo-7,8-dihydroguanosine 5'-triphosphate => Precursor Z. (8S)-3',8-Cyclo-7,8-dihydroguanosine 5'-triphosphate + H2O <=> Precursor Z + Diphosphate (R11372, EC 4.6.1.17). Catalysed by cyclic pyranopterin monophosphate synthase: moaC (HTH_1168).
Step 3: Precursor Z => Molybdopterin. Precursor Z + 2 Thiocarboxy-[sulfur-carrier protein] <=> Molybdopterin + 2 Sulfur-carrier protein (R09395, EC 2.8.1.12). Catalysed by molybdopterin synthase catalytic subunit: moaE (HTH_1185).
Step 4: Molybdopterin => Adenylated molybdopterin. ATP + Molybdopterin <=> Diphosphate + Adenylated molybdopterin (R09726, EC 2.7.7.75). Catalysed by molybdopterin adenylyltransferase: HTH_0977.
Step 5: Adenylated molybdopterin => Molybdoenzyme molybdenum cofactor. Adenylated molybdopterin + Molybdate <=> Molybdoenzyme molybdenum cofactor + AMP + H2O (R09735, EC 2.10.1.1). Catalysed by molybdopterin molybdotransferase: moeA (HTH_0607).

Further reactions
6-(Hydroxymethyl)-7,8-dihydropterin => 6-Hydroxymethyl-7,8-dihydropterin diphosphate. ATP + 6-(Hydroxymethyl)-7,8-dihydropterin <=> AMP + 6-Hydroxymethyl-7,8-dihydropterin diphosphate (R03503, EC 2.7.6.3). Catalysed by 2-amino-4-hydroxy-6-hydroxymethyldihydropteridine diphosphokinase: folK (HTH_1156).
6-(Hydroxymethyl)-7,8-dihydropterin => Dihydropteroate. 6-(Hydroxymethyl)-7,8-dihydropterin + 4-Aminobenzoate <=> Dihydropteroate + H2O (R03066, EC 2.5.1.15). Catalysed by dihydropteroate synthase: folP (HTH_1666).
6-Hydroxymethyl-7,8-dihydropterin diphosphate => Dihydropteroate. 6-Hydroxymethyl-7,8-dihydropterin diphosphate + 4-Aminobenzoate <=> Diphosphate + Dihydropteroate (R03067, EC 2.5.1.15). Catalysed by dihydropteroate synthase: folP.
Dihydropteroate => Dihydrofolate. ATP + Dihydropteroate + L-Glutamate <=> ADP + Orthophosphate + Dihydrofolate (R02237, EC 6.3.2.12, 6.3.2.17). Catalysed by dihydrofolate synthase / folylpolyglutamate synthase: folC (HTH_0500).
GTP => 2,5-Diamino-6-(5-phospho-D-ribosylamino)pyrimidin-4(3H)-one. GTP + 4 H2O <=> Formate + 2,5-Diamino-6-(5-phospho-D-ribosylamino)pyrimidin-4(3H)-one + 2 Orthophosphate (R00425, EC 3.5.4.25). Catalysed by 3,4-dihydroxy 2-butanone 4-phosphate synthase / GTP cyclohydrolase II: HTH_1083.
7,8-Dihydroneopterin 3'-triphosphate => 6-Pyruvoyltetrahydropterin. 7,8-Dihydroneopterin 3'-triphosphate <=> 6-Pyruvoyltetrahydropterin + Triphosphate (R04286, EC 4.2.3.12). Catalysed by 6-pyruvoyltetrahydropterin/6-carboxytetrahydropterin synthase: HTH_0703, HTH_1038.
Tetrahydrofolate <=> THF-L-glutamate. ATP + Tetrahydrofolate + L-Glutamate <=> ADP + Orthophosphate + THF-L-glutamate (R00942, EC 6.3.2.17). Catalysed by dihydrofolate synthase / folylpolyglutamate synthase: folC.
4a-Hydroxytetrahydrobiopterin => Dihydrobiopterin. 4a-Hydroxytetrahydrobiopterin <=> Dihydrobiopterin + H2O (R04734, EC 4.2.1.96). Catalysed by 4a-hydroxytetrahydrobiopterin dehydratase: HTH_1440.
Molybdoenzyme molybdenum cofactor => Guanylyl molybdenum cofactor. Molybdoenzyme molybdenum cofactor + GTP <=> Guanylyl molybdenum cofactor + Diphosphate (R11581, EC 2.7.7.77). Catalysed by molybdenum cofactor guanylyltransferase: mobA (HTH_1329).
Chorismate => 4-Amino-4-deoxychorismate. Chorismate + L-Glutamine <=> 4-Amino-4-deoxychorismate + L-Glutamate (R01716, EC 2.6.1.85). Catalysed by para-aminobenzoate synthetase component I: HTH_0363.
4-Amino-4-deoxychorismate => 4-Aminobenzoate. 4-Amino-4-deoxychorismate <=> 4-Aminobenzoate + Pyruvate (R05553, EC 4.1.3.38). Catalysed by 4-amino-4-deoxychorismate lyase: HTH_0364.
THF-polyglutamate <=> THF-polyglutamate. ATP + THF-polyglutamate(n) + L-Glutamate <=> ADP + Orthophosphate + THF-polyglutamate(n+1) (R04241, EC 6.3.2.17). Catalysed by dihydrofolate synthase / folylpolyglutamate synthase: folC.

This pathway is Folate biosynthesis - Hydrogenobacter thermophilus.
KEGG pathway hth00790
Class: Metabolism > Metabolism of cofactors and vitamins

Modules complete in this genome
Molybdenum cofactor biosynthesis, GTP => molybdenum cofactor (M00880)
PreQ1 biosynthesis, GTP => 7-Aminomethyl-7-deazaguanine (M00988)
